Ectoine biosynthesis in Kroppenstedtia pulmonis

Class: Amine and polyamine biosynthesis. Proteins placed by automatic annotation (unreviewed entries).

Sub-pathway: L-ectoine from L-aspartate 4-semialdehyde
Step 1 of 3: diaminobutyrate--2-oxoglutarate transaminase (EC 2.6.1.76). Genes: ectB (GXN76_11675, A0A7D3XJV7)
  L-2,4-diaminobutanoate + 2-oxoglutarate = L-aspartate 4-semialdehyde + L-glutamate [RHEA:11160]
Step 2 of 3: diaminobutyrate acetyltransferase (EC 2.3.1.178). Genes: ectA (GXN76_11670, A0A7D3Y2N2)
  L-2,4-diaminobutanoate + acetyl-CoA = (2S)-4-acetamido-2-aminobutanoate + CoA + H(+) [RHEA:16901]
Step 3 of 3: ectoine synthase (EC 4.2.1.108). Genes: ectC (GXN76_11680, A0A7D3Y187)
  (2S)-4-acetamido-2-aminobutanoate = L-ectoine + H2O [RHEA:17281]
